Organism: Solanum lycopersicum
Source: TomatoCyc table of 20230103 (computationally predicted pathway/genome database)

Steps:
1. UDP-α-D-glucose + H2O + 2 NAD+ => UDP-α-D-glucuronate + 2 NADH + 3 H+ (EC 1.1.1.22)
   enzyme: UDP-glucose 6-dehydrogenase, encoded by Solyc02g067080.5, Solyc02g088690.5, Solyc03g051690.1, Solyc03g065350.3, Solyc03g115380.3, Solyc06g069550.1, Solyc09g037020.3
2. UDP-α-D-glucuronate + H+ => UDP-α-D-xylose + CO2 (EC 4.1.1.35)
   enzyme: UDP-xylose synthase, encoded by Solyc01g009420.5, Solyc01g066700.4, Solyc01g160360.1, Solyc04g011400.3, Solyc05g054590.4, Solyc06g074670.4, Solyc09g005470.3, Solyc09g005530.3, Solyc09g005810.4, Solyc09g075120.3, Solyc10g085920.3, Solyc11g066150.3, Solyc11g066720.3, Solyc12g099480.2

Genes (21): Solyc02g067080, Solyc02g088690, Solyc03g051690, Solyc03g065350, Solyc03g115380, Solyc06g069550, Solyc09g037020, Solyc01g009420, Solyc01g066700, Solyc01g160360, Solyc04g011400, Solyc05g054590, Solyc06g074670, Solyc09g005470, Solyc09g005530, Solyc09g005810, Solyc09g075120, Solyc10g085920, Solyc11g066150, Solyc11g066720, Solyc12g099480

The pathway described above is: UDP-α-D-xylose biosynthesis

Identifier: PWY-4821
Synonyms: UDP-xylose biosynthesis; UDP-D-xylose biosynthesis
Pathway class: UDP-sugar Biosynthesis
Sub-pathways: UDP-α-D-glucuronate biosynthesis (from UDP-glucose)
Linked pathways: UDP-α-D-glucose -> UDP-α-D-glucose biosynthesis
Evidence in the reference record: computational

Summary (from the reference record of this pathway):
General Information: UDP-xylose (UDP-Xyl) is a nucleotide sugar involved in the synthesis of diverse plant cell wall hemicellulose (xyloglucan, xylan) and minor plant metabolites. Moreover, UDP-Xyl is required for the synthesis of glycoproteins, animal proteoglycans and fungal polysaccharides (for review see [PMID 12481102]). This Pathway in Plants: In plants, the biosynthesis of UDP-Xyl occurs both in the cytosol and in membrane-bound compartments. The major biosynthesis route occurs through the conversion of UDP-glucose (UDP-Glc). This conversion involves two enzymatic steps: the oxidation of UDP-Glc to UDP-glucuronate (UDP-GlcA) by a UDP-Glc dehydrogenase and the subsequent decarboxylation to UDP-Xyl by a UDP-GlcA decarboxylase. Regulation of these enzymes is important in understanding the partitioning of carbon into hemicellulose away from starch, sucrose and cellulose, which are irreversible processes. Biochemical evidence suggests that the timing of expression of UDP-Glc dehydrogenase and to some extent that of UDP-GlcA decarboxylase may control the flux of carbon into hemicellulose in vascular differentiating tissues. Key Notes on the Enzymes: In plants, two different types of UDP-Glc dehydrogenases have been identified so far: the first type, exemplified by the UDP-Glc dehydrogenase isolated from soybean nodules [PMID 8938413], has a unique catalytic activity towards UDP-Glc (EC 1.1.1.22); the second type exemplified by the mammalian-like tobacco dehydrogenase [PMID 15821883] has dual dehydrogenase activities towards UDP-Glc (EC 1.1.1.22) and ethanol (EC 1.1.1.1). Similarly, biochemical analysis of UDP-glucuronate decarboxylases suggests that this enzyme may come in different forms [PMID 15821883].
